# Sphingolipid metabolism - Gimesia panareensis
KEGG pathway gpn00600
Organism: Gimesia panareensis (Prokaryotes > Bacteria > Planctomycetota > Gimesia)
The steps and any description are KEGG's general ones. This genome's genes are matched to them by orthology.
Class: Metabolism > Lipid metabolism

[Reactions]
Sulfatide => Galactosylceramide. Sulfatide + H2O <=> Galactosylceramide + Sulfate (R04856, EC 3.1.6.1, 3.1.6.8). Catalysed by arylsulfatase: Pan110_44510; arylsulfatase A: atsA_1 (Pan110_01790), atsA_8 (Pan110_16280), betC_3 (Pan110_22680), atsA_18 (Pan110_30850), atsA_27 (Pan110_34500), atsA_29 (Pan110_34620), atsA_31 (Pan110_35980), atsA_32 (Pan110_36260), atsA_37 (Pan110_38790), atsA_50 (Pan110_47210), atsA_55 (Pan110_48940), betC_8 (Pan110_49180), atsA_56 (Pan110_50450), atsA_64 (Pan110_58810).
Lactosylceramide sulfate => Lactosylceramide. Lactosylceramide sulfate + H2O <=> Lactosylceramide + Sulfate (R12961, EC 3.1.6.8). Catalysed by arylsulfatase A: atsA_1, atsA_8, betC_3, atsA_18, atsA_27, atsA_29, atsA_31, atsA_32, atsA_37, atsA_50, atsA_55, betC_8, atsA_56, atsA_64.
GM4 => Galactosylceramide. Galactosylceramide + N-Acetylneuraminate <=> GM4 + H2O (R04018, EC 3.2.1.18). Catalysed by sialidase-1: nedA_1 (Pan110_02940), nanH (Pan110_14860), nedA_2 (Pan110_17770), nedA_3 (Pan110_23120), nedA_4 (Pan110_25520), nanB (Pan110_31610).
GM3 => Lactosylceramide. Lactosylceramide + N-Acetylneuraminate <=> GM3 + H2O (R03491, EC 3.2.1.18). Catalysed by sialidase-1: nedA_1, nanH, nedA_2, nedA_3, nedA_4, nanB.
